# Valine, leucine and isoleucine degradation - Hungateiclostridiaceae bacterium KB18
KEGG pathway ruk00280
Organism: Hungateiclostridiaceae bacterium KB18 (Prokaryotes > Bacteria > Clostridia > unclassified Oscillospiraceae)
Projected from a reference pathway through KEGG orthologs, so not all of it need apply to this organism.
Class: Metabolism > Amino acid metabolism

Reactions:
* L-Leucine <=> 4-Methyl-2-oxopentanoate. L-Leucine + 2-Oxoglutarate <=> 4-Methyl-2-oxopentanoate + L-Glutamate (R01090, EC 2.6.1.42). Catalysed by branched-chain amino acid aminotransferase: A4V00_06390.
* L-Valine <=> 3-Methyl-2-oxobutanoic acid. L-Valine + 2-Oxoglutarate <=> 3-Methyl-2-oxobutanoic acid + L-Glutamate (R01214, EC 2.6.1.42). Catalysed by branched-chain amino acid aminotransferase: A4V00_06390.
* 2-Methyl-3-oxopropanoate => Propanoyl-CoA. 2-Methyl-3-oxopropanoate + CoA + NAD+ <=> Propanoyl-CoA + CO2 + NADH + H+ (R00922, EC 1.2.1.27). Catalysed by malonate-semialdehyde dehydrogenase (acetylating) / methylmalonate-semialdehyde dehydrogenase: A4V00_00980.
* L-Isoleucine <=> (S)-3-Methyl-2-oxopentanoic acid. L-Isoleucine + 2-Oxoglutarate <=> (S)-3-Methyl-2-oxopentanoic acid + L-Glutamate (R02199, EC 2.6.1.42). Catalysed by branched-chain amino acid aminotransferase: A4V00_06390.
